Organism: Acer truncatum
Source: MapMan bin assignment (PLAZA 5.0)

Genes assigned to this bin (3):
- Atru.chr10.1707
- Atru.chr3.4170
- Atru.chr8.2280_Atru.chr8.2281

MapMan bin: Carbohydrate metabolism > fermentation > acetic acid biosynthesis > pyruvate decarboxylase (PDC)
Identifier: 3.11.1.1
Parent bin: Carbohydrate metabolism > fermentation > acetic acid biosynthesis
